MapMan bin: Photosynthesis > photophosphorylation > photosystem II > PS-II complex > component PsbW
Species: Arabidopsis thaliana
Database: MapMan bin assignment (PLAZA 5.0)
Identifier: 1.1.1.2.11
Parent bin: Photosynthesis > photophosphorylation > photosystem II > PS-II complex

Genes assigned to this bin (1):
- PSBW (photosystem II reaction center W)
